EMBL GEMs Pedobacter suwonensis DSM 18130: Central Metabolism
Organism: Pedobacter suwonensis DSM 18130
6 reactions and 10 genes.
The model file names no subsystems; reactions are grouped by the subsystem or pathway that their identifiers have in BiGG, VMH, KEGG or MetaCyc, so a group may be only a fragment of its pathway.

- FAD + Glycerol 3-phosphate -> Dihydroxyacetone phosphate + FADH2 in the cytosol. Glycerol-3-phosphate dehydrogenase (FAD) (EC 1.1.99.5), encoded by WP_090979528.1.
- H+ + NADPH + Succinic semialdehyde <-> Gamma-hydroxybutyrate + NADP+ in the cytosol. Gamma-hydroxybutyrate dehydrogenase (NADPH) (EC 1.1.1.-, 1.1.1.), encoded by WP_090981794.1.
- Butanoyl-CoA <-> Isobutyryl-CoA in the cytosol. Isobutyryl-CoA mutase (EC 5.4.99.13), encoded by WP_090981055.1 and WP_090986548.1.
- Myo-Inositol + NAD+ -> H+ + NADH + 2-Inosose in the cytosol. Inositol 2-dehydrogenase (EC 1.1.1.18), encoded by WP_090979322.1 or WP_090981846.1.
- Acetoacetate + Succinyl-CoA -> Acetoacetyl-CoA + Succinate in the cytosol. 3-oxoacid CoA-transferase (Succinyl-CoA: acetoacetate) (EC 2.8.3.5), encoded by WP_090987031.1.
- Menaquinone 8 [cytosol] + Succinate [cytosol] + 2 H+ [periplasm] -> Fumarate [cytosol] + 2 H+ [cytosol] + Menaquinol 8 [cytosol]. Fumarate reductase / succinate dehydrogenase (irreversible) (periplasmic, membrane potential dissipating), encoded by DV942_RS11430 and WP_090984592.1 and DV942_RS11440.